MapMan bin: Coenzyme metabolism > tetrahydrofolate metabolism > p-aminobenzoate biosynthesis > aminodeoxychorismate synthase
Species: Tarenaya hassleriana
Database: MapMan bin assignment (PLAZA 5.0)
Identifier: 7.5.1.1
Parent bin: Coenzyme metabolism > tetrahydrofolate metabolism > p-aminobenzoate biosynthesis

Genes assigned to this bin (1):
- THA.LOC104809878
